# Fatty acid degradation - Verrucomicrobia bacterium S94
KEGG pathway vbs00071
Organism: Verrucomicrobia bacterium S94 (Prokaryotes > Bacteria > Verrucomicrobiota > unclassified Verrucomicrobia)
The steps and any description are KEGG's general ones. This genome's genes are matched to them by orthology.
Class: Metabolism > Lipid metabolism

[Reactions]
  Hexadecanoic acid <=> Palmitoyl-CoA. ATP + Hexadecanoic acid + CoA <=> AMP + Palmitoyl-CoA + Diphosphate (R01280, EC 6.2.1.3). Catalysed by long-chain-fatty-acid---CoA ligase: EGM51_16205.
  Acyl-carrier protein + Long-chain fatty acid <=> Long-chain acyl-[acyl-carrier protein]. ATP + Long-chain fatty acid + Acyl-carrier protein <=> AMP + Diphosphate + Long-chain acyl-[acyl-carrier protein] (R01406, EC 6.2.1.20). Catalysed by acyl-[acyl-carrier-protein]-phospholipid O-acyltransferase / long-chain-fatty-acid--[acyl-carrier-protein] ligase: EGM51_04405.

[Compounds on the reference map, across all species]
CoA; Acetyl-CoA; Aldehyde; Butanoyl-CoA; Palmitoyl-CoA; Fatty acid; Primary alcohol; Acyl-carrier protein; Hexadecanoic acid; Acetoacetyl-CoA; Reduced rubredoxin; Oxidized rubredoxin; Glutarate; Hexadecanal; Glutaryl-CoA; Long-chain fatty acid; 1-Hexadecanol; Crotonoyl-CoA; (S)-3-Hydroxybutanoyl-CoA; Alkane; Lauroyl-CoA; Octanoyl-CoA; Tetradecanoyl-CoA; L-Palmitoylcarnitine; 2-trans-Dodecenoyl-CoA; omega-Hydroxy fatty acid; (R)-3-Hydroxybutanoyl-CoA; alpha-Hydroxy fatty acid; (S)-3-Hydroxyhexadecanoyl-CoA; 3-Oxopalmitoyl-CoA; (S)-3-Hydroxytetradecanoyl-CoA; 3-Oxotetradecanoyl-CoA; (S)-3-Hydroxydodecanoyl-CoA; 3-Oxododecanoyl-CoA; (S)-Hydroxydecanoyl-CoA; 3-Oxodecanoyl-CoA; (S)-3-Hydroxyoctanoyl-CoA; 3-Oxooctanoyl-CoA; (S)-Hydroxyhexanoyl-CoA; 3-Oxohexanoyl-CoA; Hexanoyl-CoA; trans-Hex-2-enoyl-CoA; trans-Hexadec-2-enoyl-CoA; trans-Tetradec-2-enoyl-CoA; Decanoyl-CoA; trans-Dec-2-enoyl-CoA; trans-Oct-2-enoyl-CoA; trans,cis-Lauro-2,6-dienoyl-CoA; cis,cis-3,6-Dodecadienoyl-CoA; Long-chain acyl-[acyl-carrier protein]

[Modules complete in this genome]
  beta-Oxidation, acyl-CoA synthesis (M00086)

[Related pathways]
  Citrate cycle (TCA cycle); Fatty acid biosynthesis; Glycerolipid metabolism; Glyoxylate and dicarboxylate metabolism; Butanoate metabolism
